UDP-alpha-D-glucuronate biosynthesis in Falsochrobactrum ovis

Class: Nucleotide-sugar biosynthesis. Proteins placed by automatic annotation (unreviewed entries).

Sub-pathway: UDP-alpha-D-glucuronate from UDP-alpha-D-glucose
Step 1 of 1: UDP-glucose 6-dehydrogenase (EC 1.1.1.22). Genes: C7374_102110 (A0A364JXC2)
  UDP-alpha-D-glucose + 2 NAD(+) + H2O = UDP-alpha-D-glucuronate + 2 NADH + 3 H(+) [RHEA:23596]
